Pathway: Pentose phosphate pathway - Dehalogenimonas formicexedens
KEGG pathway dfo00030
Organism: Dehalogenimonas formicexedens (Prokaryotes > Bacteria > Chloroflexota > Dehalogenimonas)
Projected from a reference pathway through KEGG orthologs, so not all of it need apply to this organism.
Class: Metabolism > Carbohydrate metabolism

Pentose phosphate pathway, non-oxidative phase, fructose-6P => ribose-5P (module M00007, complete in this genome):
Step 1: D-Fructose 6-phosphate + D-Glyceraldehyde 3-phosphate <=> D-Erythrose 4-phosphate + D-Xylulose 5-phosphate (R01067, EC 2.2.1.1). Catalysed by transketolase: tktA|tktB (Dform_00796).
Step 2: D-Erythrose 4-phosphate + D-Fructose 6-phosphate <=> Sedoheptulose 7-phosphate + D-Glyceraldehyde 3-phosphate. Sedoheptulose 7-phosphate + D-Glyceraldehyde 3-phosphate <=> D-Erythrose 4-phosphate + D-Fructose 6-phosphate (R08575, EC 2.2.1.2). Catalysed by transaldolase: talA|talB (Dform_02098).
Step 3: Sedoheptulose 7-phosphate + D-Glyceraldehyde 3-phosphate <=> D-Ribose 5-phosphate + D-Xylulose 5-phosphate (R01641, EC 2.2.1.1). Catalysed by transketolase: tktA|tktB.
Step 4: D-Xylulose 5-phosphate <=> D-Ribulose 5-phosphate. D-Ribulose 5-phosphate <=> D-Xylulose 5-phosphate (R01529, EC 5.1.3.1). Catalysed by ribulose-phosphate 3-epimerase: rpe (Dform_00794).
Step 5: D-Ribulose 5-phosphate <=> D-Ribose 5-phosphate. D-Ribose 5-phosphate <=> D-Ribulose 5-phosphate (R01056, EC 5.3.1.6). Catalysed by ribose 5-phosphate isomerase B: rpiB (Dform_00724), rpiB (Dform_00795).

Pentose phosphate pathway (Pentose phosphate cycle) (module M00004, partly present):
Step 1: beta-D-Glucose 6-phosphate => D-Glucono-1,5-lactone 6-phosphate. Reaction R02736 or R10907. No gene is listed for this step.
Step 2: D-Glucono-1,5-lactone 6-phosphate => 6-Phospho-D-gluconate. Reaction R02035. No gene is listed for this step.
Step 3: 6-Phospho-D-gluconate => D-Ribulose 5-phosphate. 6-Phospho-D-gluconate + NADP+ <=> D-Ribulose 5-phosphate + CO2 + NADPH + H+ (R01528, EC 1.1.1.44). Catalysed by 6-phosphogluconate dehydrogenase: gnd|gntZ (Dform_00355), gnd|gntZ (Dform_00359). Alternatively: 6-Phospho-D-gluconate + NAD+ <=> D-Ribulose 5-phosphate + CO2 + NADH + H+ (R10221, EC 1.1.1.343). Catalysed by 6-phosphogluconate dehydrogenase: gnd|gntZ.
Step 4: D-Ribulose 5-phosphate <=> D-Xylulose 5-phosphate. Reaction R01529 (rpe), as in step 4 of module M00007.
Step 5: From the product of step 3: D-Ribulose 5-phosphate <=> D-Ribose 5-phosphate. Reaction R01056 (rpiB), as in step 5 of module M00007.
Step 6: D-Ribose 5-phosphate + D-Xylulose 5-phosphate <=> Sedoheptulose 7-phosphate + D-Glyceraldehyde 3-phosphate. Reaction R01641 (tktA|tktB), as in step 3 of module M00007.
Step 7: Sedoheptulose 7-phosphate + D-Glyceraldehyde 3-phosphate <=> D-Erythrose 4-phosphate + D-Fructose 6-phosphate. Reaction R08575 (talA|talB), as in step 2 of module M00007.
Step 8: D-Erythrose 4-phosphate + D-Xylulose 5-phosphate <=> D-Fructose 6-phosphate + D-Glyceraldehyde 3-phosphate. Reaction R01067 (tktA|tktB), as in step 1 of module M00007.
Step 9: D-Fructose 6-phosphate <=> alpha-D-Glucose 6-phosphate. alpha-D-Glucose 6-phosphate <=> D-Fructose 6-phosphate (R13199, EC 5.3.1.9). Catalysed by glucose/mannose-6-phosphate isomerase: pgi-pmi (Dform_00227).
Step 10: alpha-D-Glucose 6-phosphate <=> beta-D-Glucose 6-phosphate (R02739, EC 5.3.1.9). Catalysed by glucose/mannose-6-phosphate isomerase: pgi-pmi.

Further reactions:
D-Fructose 6-phosphate => D-Fructose 1,6-bisphosphate. ATP + D-Fructose 6-phosphate <=> ADP + D-Fructose 1,6-bisphosphate (R00756, EC 2.7.1.11). Catalysed by 6-phosphofructokinase 1: pfkA (Dform_01426).
D-Fructose 1,6-bisphosphate <=> D-Glyceraldehyde 3-phosphate. D-Fructose 1,6-bisphosphate <=> Glycerone phosphate + D-Glyceraldehyde 3-phosphate (R01068, EC 4.1.2.13). Catalysed by fructose 1,6-bisphosphate aldolase/phosphatase: Dform_01193.
D-Ribose 5-phosphate <=> 5-Phospho-alpha-D-ribose 1-diphosphate. ATP + D-Ribose 5-phosphate <=> AMP + 5-Phospho-alpha-D-ribose 1-diphosphate (R01049, EC 2.7.6.1). Catalysed by ribose-phosphate pyrophosphokinase: prs (Dform_01544).
D-Fructose 1,6-bisphosphate => D-Fructose 6-phosphate. D-Fructose 1,6-bisphosphate + H2O <=> D-Fructose 6-phosphate + Orthophosphate (R00762, EC 3.1.3.11). Catalysed by fructose 1,6-bisphosphate aldolase/phosphatase: Dform_01193.
alpha-D-Glucose 6-phosphate <=> beta-D-Fructose 6-phosphate (R02740, EC 5.3.1.9). Catalysed by glucose/mannose-6-phosphate isomerase: pgi-pmi.
D-Gluconic acid => 2-Keto-D-gluconic acid. D-Gluconic acid + FAD <=> 2-Keto-D-gluconic acid + FADH2 (R01741, EC 1.1.99.3). Catalysed by gluconate 2-dehydrogenase alpha chain: Dform_00402; gluconate 2-dehydrogenase gamma chain: Dform_00401.

Other genes on the map:
Dform_00354: Threonine dehydrogenase [K22969; EC 1.1.1.47]

Modules complete in this genome:
PRPP biosynthesis, ribose-5P => PRPP (M00005)
Pentose phosphate pathway, non-oxidative phase, fructose-6P => ribose-5P (M00007)
